Arachidonic acid metabolism in Candida tropicalis (strain ATCC MYA-3404 / T1)
Subsystem of Path2Models BMID000000141934, a genome-scale metabolic model of Candida tropicalis (strain ATCC MYA-3404 / T1). It holds 5 reactions and 7 genes.
The model assigns no subsystems; reactions are grouped by the KEGG pathway of their KEGG reaction, so a group may be only a fragment of its pathway. Arrows are two-way because the pipeline did not curate directions.

reaction | equation | compartment | EC | gene rule | PMID
Glutathione: 15-HPETE oxidoreductase | 15(S)-HPETE(1-) + 2 glutathione <=> glutathione disulfide(2-) + H2O + 15(S)-HETE(1-) | intracellular | 1.11.1.9 | CTRG_02947 or CTRG_02980 or GPX3 [CTRG_03995] | -
Glutathione: 5-HPETE oxidoreductase | 2 glutathione + 5(S)-HPTE <=> glutathione disulfide(2-) + H2O + 5-hydroxy-6E,8Z,11Z,14Z-icosatetraenoate | intracellular | 1.11.1.9 | CTRG_02947 or CTRG_02980 or GPX3 [CTRG_03995] | -
Phosphatidylcholine 2-acylhydrolase | arachidonate + 1-acylglycerophosphocholine <=> a 1,2-diacyl-sn-glycero-3-phosphocholine + H2O | intracellular | 3.1.1.4 | CTRG_06185 | -
(7E,9E,11Z,14Z)-(5S,6S)-5,6-Epoxyicosa-7,9,11,14-tetraenoate hydrolase | H2O + leukotriene A4(1-) <=> leukotriene B4(1-) | intracellular | 3.3.2.6 | LKH1 [CTRG_03303] | -
(5-Glutamyl)-peptide:amino-acid 5-glutamyltransferase | H(+) + an L-amino acid + leukotriene C4 <=> 5-L-glutamyl amino acid + leukotriene D4 | intracellular | 2.3.2.2 | ECM38 [CTRG_00294] or CIS2 [CTRG_04355] | -

Genes: CTRG_02947, CTRG_02980, GPX3, CTRG_06185, LKH1, ECM38, CIS2